Phosphatidylethanolamine biosynthesis in Marinobacter daqiaonensis

Class: Phospholipid metabolism. Proteins placed by automatic annotation (unreviewed entries).

Sub-pathway: phosphatidylethanolamine from CDP-diacylglycerol
Step 2 of 2: phosphatidylserine decarboxylase (EC 4.1.1.65). Genes: psd (SAMN05216203_1143, A0A1I6HE08)
  a 1,2-diacyl-sn-glycero-3-phospho-L-serine + H(+) = a 1,2-diacyl-sn-glycero-3-phosphoethanolamine + CO2 [RHEA:20828]
